# Purine metabolism - Quatrionicoccus australiensis
KEGG pathway qau00230
Organism: Quatrionicoccus australiensis (Prokaryotes > Bacteria > Betaproteobacteria > Quatrionicoccus)
Derived from the reference map by orthology, which does not show that the pathway is active here.
Class: Metabolism > Nucleotide metabolism

[De novo purine biosynthesis, PRPP + glutamine => IMP (module M00048, complete in this genome)]
1. 5-Phospho-alpha-D-ribose 1-diphosphate + L-Glutamine => 5-Phosphoribosylamine. 5-Phosphoribosylamine + Diphosphate + L-Glutamate <=> L-Glutamine + 5-Phospho-alpha-D-ribose 1-diphosphate + H2O (R01072, EC 2.4.2.14). Catalysed by amidophosphoribosyltransferase: purF (KI612_15840).
2. 5-Phosphoribosylamine => 5'-Phosphoribosylglycinamide. ATP + 5-Phosphoribosylamine + Glycine <=> ADP + Orthophosphate + 5'-Phosphoribosylglycinamide (R04144, EC 6.3.4.13). Catalysed by phosphoribosylamine---glycine ligase: purD (KI612_03030).
3. 5'-Phosphoribosylglycinamide => 5'-Phosphoribosyl-N-formylglycinamide. 10-Formyltetrahydrofolate + 5'-Phosphoribosylglycinamide <=> Tetrahydrofolate + 5'-Phosphoribosyl-N-formylglycinamide (R04325, EC 2.1.2.2). Catalysed by phosphoribosylglycinamide formyltransferase 1: KI612_05890. Alternatively: Formate + ATP + 5'-Phosphoribosylglycinamide <=> ADP + Orthophosphate + 5'-Phosphoribosyl-N-formylglycinamide (R06974, EC 6.3.1.21). Catalysed by phosphoribosylglycinamide formyltransferase 2: purT (KI612_03385).
4. 5'-Phosphoribosyl-N-formylglycinamide => 2-(Formamido)-N1-(5'-phosphoribosyl)acetamidine. ATP + 5'-Phosphoribosyl-N-formylglycinamide + L-Glutamine + H2O <=> ADP + Orthophosphate + 2-(Formamido)-N1-(5'-phosphoribosyl)acetamidine + L-Glutamate (R04463, EC 6.3.5.3). Catalysed by phosphoribosylformylglycinamidine synthase: purL (KI612_08560).
5. 2-(Formamido)-N1-(5'-phosphoribosyl)acetamidine => Aminoimidazole ribotide. ATP + 2-(Formamido)-N1-(5'-phosphoribosyl)acetamidine <=> ADP + Orthophosphate + Aminoimidazole ribotide (R04208, EC 6.3.3.1). Catalysed by phosphoribosylformylglycinamidine cyclo-ligase: purM (KI612_05810).
6. Aminoimidazole ribotide => 5-Carboxyamino-1-(5-phospho-D-ribosyl)imidazole. ATP + Aminoimidazole ribotide + HCO3- <=> ADP + Orthophosphate + 5-Carboxyamino-1-(5-phospho-D-ribosyl)imidazole (R07404, EC 6.3.4.18). Catalysed by 5-(carboxyamino)imidazole ribonucleotide synthase: KI612_09775.
7. 5-Carboxyamino-1-(5-phospho-D-ribosyl)imidazole <=> 1-(5-Phospho-D-ribosyl)-5-amino-4-imidazolecarboxylate (R07405, EC 5.4.99.18). Catalysed by 5-(carboxyamino)imidazole ribonucleotide mutase: purE (KI612_18015), purE (KI612_09780).
8. 1-(5-Phospho-D-ribosyl)-5-amino-4-imidazolecarboxylate <=> 1-(5'-Phosphoribosyl)-5-amino-4-(N-succinocarboxamide)-imidazole. ATP + 1-(5-Phospho-D-ribosyl)-5-amino-4-imidazolecarboxylate + L-Aspartate <=> ADP + Orthophosphate + 1-(5'-Phosphoribosyl)-5-amino-4-(N-succinocarboxamide)-imidazole (R04591, EC 6.3.2.6). Catalysed by phosphoribosylaminoimidazole-succinocarboxamide synthase: KI612_03135.
9. 1-(5'-Phosphoribosyl)-5-amino-4-(N-succinocarboxamide)-imidazole <=> 1-(5'-Phosphoribosyl)-5-amino-4-imidazolecarboxamide. 1-(5'-Phosphoribosyl)-5-amino-4-(N-succinocarboxamide)-imidazole <=> Fumarate + 1-(5'-Phosphoribosyl)-5-amino-4-imidazolecarboxamide (R04559, EC 4.3.2.2). Catalysed by adenylosuccinate lyase: purB (KI612_05420).
10. 1-(5'-Phosphoribosyl)-5-amino-4-imidazolecarboxamide => 1-(5'-Phosphoribosyl)-5-formamido-4-imidazolecarboxamide. 10-Formyltetrahydrofolate + 1-(5'-Phosphoribosyl)-5-amino-4-imidazolecarboxamide <=> Tetrahydrofolate + 1-(5'-Phosphoribosyl)-5-formamido-4-imidazolecarboxamide (R04560, EC 2.1.2.3). Catalysed by phosphoribosylaminoimidazolecarboxamide formyltransferase / IMP cyclohydrolase: purH (KI612_03035).
11. 1-(5'-Phosphoribosyl)-5-formamido-4-imidazolecarboxamide <=> IMP. IMP + H2O <=> 1-(5'-Phosphoribosyl)-5-formamido-4-imidazolecarboxamide (R01127, EC 3.5.4.10). Catalysed by phosphoribosylaminoimidazolecarboxamide formyltransferase / IMP cyclohydrolase: purH.

[Adenine ribonucleotide degradation, AMP => Urate (module M00958, complete in this genome)]
1. AMP => IMP. Reaction R00181. No gene is listed for this step.
2. IMP => Inosine. IMP + H2O <=> Inosine + Orthophosphate (R01126, EC 3.1.3.5). Catalysed by 5'/3'-nucleotidase: surE (KI612_10835).
3. From the substrate of step 1: AMP => Adenosine. AMP + H2O <=> Adenosine + Orthophosphate (R00183, EC 3.1.3.5). Catalysed by 5'/3'-nucleotidase: surE.
4. Adenosine => Inosine. Adenosine + H2O <=> Inosine + Ammonia (R01560, EC 3.5.4.4). Catalysed by purine-nucleoside/S-methyl-5'-thioadenosine phosphorylase / adenosine deaminase: pgeF (KI612_12990).
5. Inosine <=> Hypoxanthine. Inosine + Orthophosphate <=> Hypoxanthine + alpha-D-Ribose 1-phosphate (R01863, EC 2.4.2.1). Catalysed by purine-nucleoside/S-methyl-5'-thioadenosine phosphorylase / adenosine deaminase: pgeF; purine/pyrimidine-nucleoside phosphorylase: KI612_06430.
6. Hypoxanthine => Xanthine. Hypoxanthine + NAD+ + H2O <=> Xanthine + NADH + H+ (R01768, EC 1.17.1.4). Catalysed by xanthine dehydrogenase small subunit: xdhA (KI612_12355); xanthine dehydrogenase large subunit: xdhB (KI612_12360).
7. Xanthine => Urate. Xanthine + NAD+ + H2O <=> Urate + NADH + H+ (R02103, EC 1.17.1.4). Catalysed by xanthine dehydrogenase small subunit: xdhA; xanthine dehydrogenase large subunit: xdhB.

[Guanine ribonucleotide biosynthesis, IMP => GDP,GTP (module M00050, complete in this genome)]
1. IMP => Xanthosine 5'-phosphate. IMP + NAD+ + H2O <=> Xanthosine 5'-phosphate + NADH + H+ (R01130, EC 1.1.1.205). Catalysed by IMP dehydrogenase: guaB (KI612_10180).
2. Xanthosine 5'-phosphate => GMP. ATP + Xanthosine 5'-phosphate + Ammonia <=> AMP + Diphosphate + GMP (R01230, EC 6.3.5.2). Catalysed by GMP synthase (glutamine-hydrolysing): guaA (KI612_10175). Alternatively: ATP + Xanthosine 5'-phosphate + L-Glutamine + H2O <=> AMP + Diphosphate + GMP + L-Glutamate (R01231, EC 6.3.5.2). Catalysed by GMP synthase (glutamine-hydrolysing): guaA.
3. GMP <=> GDP. ATP + GMP <=> ADP + GDP (R00332, EC 2.7.4.8). Catalysed by guanylate kinase: gmk (KI612_18180).
4. GDP <=> GTP. ATP + GDP <=> ADP + GTP (R00330, EC 2.7.4.6). Catalysed by nucleoside-diphosphate kinase: ndk (KI612_06605).

[Adenine ribonucleotide biosynthesis, IMP => ADP,ATP (module M00049, complete in this genome)]
1. IMP => N6-(1,2-Dicarboxyethyl)-AMP. GTP + IMP + L-Aspartate <=> GDP + Orthophosphate + N6-(1,2-Dicarboxyethyl)-AMP (R01135, EC 6.3.4.4). Catalysed by adenylosuccinate synthase: KI612_06680.
2. N6-(1,2-Dicarboxyethyl)-AMP => AMP. N6-(1,2-Dicarboxyethyl)-AMP <=> Fumarate + AMP (R01083, EC 4.3.2.2). Catalysed by adenylosuccinate lyase: purB.
3. AMP <=> ADP. ATP + AMP <=> 2 ADP (R00127, EC 2.7.4.3). Catalysed by adenylate kinase: adk (KI612_05620).
4. ADP <=> ATP. ATP + NDP <=> ADP + Nucleoside triphosphate (R00331, EC 2.7.4.6). Catalysed by nucleoside-diphosphate kinase: ndk.

[Deoxyribonucleotide biosynthesis, ADP/GDP/CDP/UDP => dATP/dGTP/dCTP/dUTP (module M00053, complete in this genome)]
1. ADP => dADP. dADP + Thioredoxin disulfide + H2O <=> Thioredoxin + ADP (R02017, EC 1.17.4.1). Catalysed by ribonucleoside-diphosphate reductase alpha chain: KI612_11510, KI612_15550; ribonucleoside-diphosphate reductase beta chain: KI612_11500.
2. dADP <=> dATP. ATP + dADP <=> ADP + dATP (R01137, EC 2.7.4.6). Catalysed by nucleoside-diphosphate kinase: ndk.
3. New starting compound: GDP => dGDP. dGDP + Thioredoxin disulfide + H2O <=> GDP + Thioredoxin (R02019, EC 1.17.4.1). Catalysed by ribonucleoside-diphosphate reductase alpha chain: KI612_11510, KI612_15550; ribonucleoside-diphosphate reductase beta chain: KI612_11500.
4. dGDP <=> dGTP. ATP + dGDP <=> ADP + dGTP (R01857, EC 2.7.4.6). Catalysed by nucleoside-diphosphate kinase: ndk.
5. New starting compound: CDP => dCDP. dCDP + Thioredoxin disulfide + H2O <=> Thioredoxin + CDP (R02024, EC 1.17.4.1). Catalysed by ribonucleoside-diphosphate reductase alpha chain: KI612_11510, KI612_15550; ribonucleoside-diphosphate reductase beta chain: KI612_11500.
6. dCDP => dCTP. ATP + dCDP <=> ADP + dCTP (R02326, EC 2.7.4.6). Catalysed by nucleoside-diphosphate kinase: ndk.
7. New starting compound: UDP => dUDP. dUDP + Thioredoxin disulfide + H2O <=> Thioredoxin + UDP (R02018, EC 1.17.4.1). Catalysed by ribonucleoside-diphosphate reductase alpha chain: KI612_11510, KI612_15550; ribonucleoside-diphosphate reductase beta chain: KI612_11500.
8. dUDP => dUTP. ATP + dUDP <=> ADP + dUTP (R02331, EC 2.7.4.6). Catalysed by nucleoside-diphosphate kinase: ndk.

[Guanine ribonucleotide degradation, GMP => Urate (module M00959, complete in this genome)]
1. GMP => Guanosine. GMP + H2O <=> Guanosine + Orthophosphate (R01227, EC 3.1.3.5). Catalysed by 5'/3'-nucleotidase: surE.
2. Guanosine <=> Guanine. Guanosine + Orthophosphate <=> Guanine + alpha-D-Ribose 1-phosphate (R02147, EC 2.4.2.1). Catalysed by purine-nucleoside/S-methyl-5'-thioadenosine phosphorylase / adenosine deaminase: pgeF; purine/pyrimidine-nucleoside phosphorylase: KI612_06430.
3. Guanine => Xanthine. Guanine + H2O <=> Xanthine + Ammonia (R01676, EC 3.5.4.3). Catalysed by guanine deaminase: guaD (KI612_12390).
4. Xanthine => Urate. Reaction R02103 (xdhA, xdhB), as in step 7 of module M00958.

[Purine degradation, xanthine => urea (module M00546, partly present)]
1. Xanthine => Urate. Reaction R02103 (xdhA, xdhB), as in step 7 of module M00958.
2. Urate => 5-Hydroxyisourate. Reaction R02106 or R09514. No gene is listed for this step.
3. 5-Hydroxyisourate => 5-Hydroxy-2-oxo-4-ureido-2,5-dihydro-1H-imidazole-5-carboxylate. 5-Hydroxyisourate + H2O <=> 5-Hydroxy-2-oxo-4-ureido-2,5-dihydro-1H-imidazole-5-carboxylate (R06601, EC 3.5.2.17). Catalysed by 5-hydroxyisourate hydrolase: uraH (KI612_12275).
4. 5-Hydroxy-2-oxo-4-ureido-2,5-dihydro-1H-imidazole-5-carboxylate => (S)-Allantoin. 5-Hydroxy-2-oxo-4-ureido-2,5-dihydro-1H-imidazole-5-carboxylate <=> (S)-Allantoin + CO2 (R06604, EC 4.1.1.97). Catalysed by 2-oxo-4-hydroxy-4-carboxy-5-ureidoimidazoline decarboxylase: uraD (KI612_12270).
5. (S)-Allantoin <=> Allantoate. (S)-Allantoin + H2O <=> Allantoate (R02425, EC 3.5.2.5). Catalysed by allantoinase: puuE (KI612_12290).
6. Allantoate <=> Urea. Allantoate + H2O <=> (S)-Ureidoglycolate + Urea (R02422, EC 3.5.3.4). Catalysed by allantoicase: alc (KI612_12295).

[Further reactions]
* D-Ribose 5-phosphate => 5-Phospho-alpha-D-ribose 1-diphosphate. ATP + D-Ribose 5-phosphate <=> AMP + 5-Phospho-alpha-D-ribose 1-diphosphate (R01049, EC 2.7.6.1). Catalysed by ribose-phosphate pyrophosphokinase: KI612_02745.
* Adenine => Hypoxanthine. Adenine + H2O <=> Hypoxanthine + Ammonia (R01244, EC 3.5.4.2). Catalysed by adenine deaminase: KI612_12340.
* Hypoxanthine => IMP. IMP + Diphosphate <=> Hypoxanthine + 5-Phospho-alpha-D-ribose 1-diphosphate (R01132, EC 2.4.2.8). Catalysed by hypoxanthine phosphoribosyltransferase: KI612_12185.
* dAMP <=> dADP. ATP + dAMP <=> ADP + dADP (R01547, EC 2.7.4.3). Catalysed by adenylate kinase: adk.
* dAMP <=> Deoxyadenosine. dAMP + H2O <=> Deoxyadenosine + Orthophosphate (R02088, EC 3.1.3.5). Catalysed by 5'/3'-nucleotidase: surE.
* Adenosine <=> AMP. ATP + Adenosine <=> ADP + AMP (R00185, EC 2.7.1.20). Catalysed by adenosine kinase: KI612_18745.
* Adenosine <=> Adenine. Adenosine + Orthophosphate <=> Adenine + alpha-D-Ribose 1-phosphate (R01561, EC 2.4.2.1). Catalysed by purine-nucleoside/S-methyl-5'-thioadenosine phosphorylase / adenosine deaminase: pgeF; purine/pyrimidine-nucleoside phosphorylase: KI612_06430.
* Xanthine => Xanthosine 5'-phosphate. Xanthosine 5'-phosphate + Diphosphate <=> Xanthine + 5-Phospho-alpha-D-ribose 1-diphosphate (R02142, EC 2.4.2.22, 2.4.2.8). Catalysed by hypoxanthine phosphoribosyltransferase: KI612_12185; xanthine phosphoribosyltransferase: gpt (KI612_12285).
* Xanthosine 5'-phosphate => Xanthosine. Xanthosine 5'-phosphate + H2O <=> Xanthosine + Orthophosphate (R02719, EC 3.1.3.5). Catalysed by 5'/3'-nucleotidase: surE.
* Xanthosine <=> Xanthine. Xanthosine + Orthophosphate <=> Xanthine + alpha-D-Ribose 1-phosphate (R02297, EC 2.4.2.1). Catalysed by purine/pyrimidine-nucleoside phosphorylase: KI612_06430.
* (S)-Ureidoglycolate <=> Urea + Glyoxylate. (S)-Ureidoglycolate <=> Glyoxylate + Urea (R00776, EC 4.3.2.3). Catalysed by ureidoglycolate lyase: KI612_12300.
* Urea => HCO3- + Ammonia. Urea + 2 H2O <=> HCO3- + 2 Ammonia (R13420, EC 3.5.1.5). Catalysed by urease subunit alpha: ureC (KI612_12735); urease subunit beta: KI612_12730; urease subunit gamma: ureA (KI612_12725).
* Oxamate => Oxalate + Ammonia. Oxamate + H2O <=> Oxalate + Ammonia (R11617, EC 3.5.1.126). Catalysed by oxamate amidohydrolase: KI612_02570.
* P1,P4-Bis(5'-adenosyl)tetraphosphate => ADP. P1,P4-Bis(5'-adenosyl)tetraphosphate + H2O <=> 2 ADP (R00125, EC 3.6.1.41). Catalysed by bis(5'-nucleosyl)-tetraphosphatase (symmetrical): KI612_18730.
* ATP => 3',5'-Cyclic AMP. ATP <=> 3',5'-Cyclic AMP + Diphosphate (R00089, EC 4.6.1.1). Catalysed by adenylate cyclase: KI612_19545, KI612_04050, KI612_09165.
* Guanine => GMP. GMP + Diphosphate <=> Guanine + 5-Phospho-alpha-D-ribose 1-diphosphate (R01229, EC 2.4.2.22, 2.4.2.8). Catalysed by hypoxanthine phosphoribosyltransferase: KI612_12185; xanthine phosphoribosyltransferase: gpt.
* dGTP => dGMP. dGTP + H2O <=> dGMP + Diphosphate (R01855, EC 3.6.1.-). Catalysed by XTP/dITP diphosphohydrolase: rdgB (KI612_18210).
* dGMP <=> Deoxyguanosine. dGMP + H2O <=> Deoxyguanosine + Orthophosphate (R01968, EC 3.1.3.5). Catalysed by 5'/3'-nucleotidase: surE.
* dGMP <=> dGDP. ATP + dGMP <=> ADP + dGDP (R02090, EC 2.7.4.8). Catalysed by guanylate kinase: gmk.
* N6-Succino-2-amino-2'-deoxyadenylate => dZMP. N6-Succino-2-amino-2'-deoxyadenylate <=> dZMP + Fumarate (R12851, EC 4.3.2.2). Catalysed by adenylosuccinate lyase: purB.
* dZMP => dZDP. dZMP + ATP <=> dZDP + ADP (R12852, EC 2.7.4.8). Catalysed by guanylate kinase: gmk.
* dZDP => dZTP. dZDP + ATP <=> dZTP + ADP (R12853, EC 2.7.4.6). Catalysed by nucleoside-diphosphate kinase: ndk.
* dGTP => Deoxyguanosine. dGTP + H2O <=> Deoxyguanosine + Triphosphate (R01856, EC 3.1.5.1). Catalysed by dGTPase: dgt (KI612_08650).
* GTP => Guanosine 3'-diphosphate 5'-triphosphate. ATP + GTP <=> AMP + Guanosine 3'-diphosphate 5'-triphosphate (R00429, EC 2.7.6.5). Catalysed by GTP pyrophosphokinase: KI612_11345; GTP diphosphokinase / guanosine-3',5'-bis(diphosphate) 3'-diphosphatase: KI612_18170.
* Guanosine 3'-diphosphate 5'-triphosphate <=> Guanosine 3',5'-bis(diphosphate). Guanosine 3'-diphosphate 5'-triphosphate + H2O <=> Guanosine 3',5'-bis(diphosphate) + Orthophosphate (R03409, EC 3.6.1.11, 3.6.1.40). Catalysed by exopolyphosphatase / guanosine-5'-triphosphate,3'-diphosphate pyrophosphatase: ppx (KI612_14480).
* Guanosine 3',5'-bis(diphosphate) <=> GDP. Guanosine 3',5'-bis(diphosphate) + H2O <=> GDP + Diphosphate (R00336, EC 3.1.7.2). Catalysed by GTP diphosphokinase / guanosine-3',5'-bis(diphosphate) 3'-diphosphatase: KI612_18170.
* GTP => 3',5'-Cyclic GMP. GTP <=> 3',5'-Cyclic GMP + Diphosphate (R00434, EC 4.6.1.1). Catalysed by adenylate cyclase: KI612_19545, KI612_04050, KI612_09165.
* IDP <=> ITP. ATP + IDP <=> ADP + ITP (R00722, EC 2.7.4.6). Catalysed by nucleoside-diphosphate kinase: ndk.
* ITP => IMP. ITP + H2O <=> IMP + Diphosphate (R00720, EC 3.6.1.66). Catalysed by XTP/dITP diphosphohydrolase: rdgB.
* ADP-ribose => D-Ribose 5-phosphate. ADP-ribose + H2O <=> AMP + D-Ribose 5-phosphate (R01054, EC 3.6.1.13, 3.6.1.-). Catalysed by ADP-ribose diphosphatase: KI612_15555.
* alpha-D-Ribose 1-phosphate <=> D-Ribose 5-phosphate (R01057, EC 5.4.2.2). Catalysed by phosphoglucomutase: pgm (KI612_13465); phosphomannomutase / phosphoglucomutase: KI612_13345.
* XTP => Xanthosine 5'-phosphate. XTP + H2O <=> Xanthosine 5'-phosphate + Diphosphate (R02720, EC 3.6.1.66). Catalysed by XTP/dITP diphosphohydrolase: rdgB.
* dIDP <=> dITP. ATP + dIDP <=> ADP + dITP (R03530, EC 2.7.4.6). Catalysed by nucleoside-diphosphate kinase: ndk.
* dITP => 2'-Deoxyinosine 5'-phosphate. dITP + H2O <=> 2'-Deoxyinosine 5'-phosphate + Diphosphate (R03531, EC 3.6.1.66). Catalysed by XTP/dITP diphosphohydrolase: rdgB.
* 3'-AMP => Adenosine. 3'-AMP + H2O <=> Adenosine + Orthophosphate (R01562, EC 3.1.3.6). Catalysed by 5'/3'-nucleotidase: surE.
* Guanosine 3'-phosphate => Guanosine. Guanosine 3'-phosphate + H2O <=> Guanosine + Orthophosphate (R02148, EC 3.1.3.6). Catalysed by 5'/3'-nucleotidase: surE.
* Sulfate => Adenylyl sulfate. ATP + Sulfate <=> Diphosphate + Adenylyl sulfate (R00529, EC 2.7.7.4). Catalysed by sulfate adenylyltransferase subunit 1: cysN (KI612_07325); sulfate adenylyltransferase subunit 2: cysD (KI612_07330).

[Modules complete in this genome]
* De novo purine biosynthesis, PRPP + glutamine => IMP (M00048)
* Adenine ribonucleotide biosynthesis, IMP => ADP,ATP (M00049)
* Guanine ribonucleotide biosynthesis, IMP => GDP,GTP (M00050)
* Deoxyribonucleotide biosynthesis, ADP/GDP/CDP/UDP => dATP/dGTP/dCTP/dUTP (M00053)
* PRPP biosynthesis, ribose-5P => PRPP (M00005)
* Guanine ribonucleotide degradation, GMP => Urate (M00959)
* Adenine ribonucleotide degradation, AMP => Urate (M00958)
